DTDP-L-rhamnose biosynthesis in Microbacterium bovistercoris

Class: Carbohydrate biosynthesis. Proteins placed by automatic annotation (unreviewed entries).

Other members. Genes: rfbD (DY023_02010, A0A371NZC9)
